Lipid metabolism > fatty acid biosynthesis > acetyl-CoA carboxylation > polymeric acetyl-CoA carboxylase complex > carboxyltransferase subunit alpha
Carpinus fangiana, MapMan bin assignment (PLAZA 5.0)

Identifier: 5.1.3.2.1
Parent bin: Lipid metabolism > fatty acid biosynthesis > acetyl-CoA carboxylation > polymeric acetyl-CoA carboxylase complex

Genes assigned to this bin (1):
- Cfa017260
